A KEGG organism pathway
Organism: Tissierella sp. MB52-C2 (Prokaryotes > Bacteria > other Bacillota > Tissierella)
Derived from the reference map by orthology, which does not show that the pathway is active here.

Reactions:
- (3S)-3-Hydroxyadipyl-CoA => 3-Oxoadipyl-CoA. (3S)-3-Hydroxyadipyl-CoA + NAD+ <=> 3-Oxoadipyl-CoA + NADH + H+ (R06941, EC 1.1.1.157). Catalysed by 3-hydroxybutyryl-CoA dehydrogenase: RBU61_01665.
- Phenylpyruvate <=> L-Phenylalanine. L-Phenylalanine + 2-Oxoglutarate <=> Phenylpyruvate + L-Glutamate (R00694, EC 2.6.1.1, 2.6.1.9). Catalysed by aspartate aminotransferase: RBU61_07510, RBU61_07660; histidinol-phosphate aminotransferase: hisC (RBU61_02390).

The pathway described above: Phenylalanine metabolism - Tissierella sp. MB52-C2
KEGG pathway tiz00360
Class: Metabolism > Amino acid metabolism
